Organism: Clostridium homopropionicum DSM 5847. Proteins placed by automatic annotation (unreviewed entries).

Sub-pathway: acetyl-CoA from acetate
Step 1 of 2: acetate kinase (EC 2.7.2.1). Genes: ackA_2 (CLHOM_15740, A0A0L6ZAK6), ackA_1 (CLHOM_11300, A0A0L6ZC61)
  acetate + ATP = acetyl phosphate + ADP [RHEA:11352]

Pathway: acetyl-CoA biosynthesis (metabolic intermediate biosynthesis) in Clostridium homopropionicum DSM 5847.
